Pyruvate metabolism in Corynebacterium tuscaniense DNF00037
Subsystem of AGORA2 Corynebacterium tuscaniense DNF00037, a genome-scale metabolic model of Corynebacterium tuscaniense DNF00037, version 2.01. It holds 13 reactions and 12 genes.

reaction | equation | compartment | EC | gene rule | PMID
aldehyde dehydrogenase (aminoacetaldehyde, nad[c]) | Aminoacetaldehyde + Water + Nicotinamide adenine dinucleotide <=> Glycine + 2 proton + Nicotinamide adenine dinucleotide - reduced | cytosol | 1.2.1.3 | HMPREF2129_RS10005 or HMPREF2129_RS04465 | -
Acetyl-CoA:carbon-dioxide ligase (ADP-forming) | Acetyl-CoA + Carboxybiotin-carboxyl-carrier protein => Holocarboxylase (biotin covalent bound to Lys residue of apoC) + Malonyl-CoA | cytosol | 6.4.1.2 | HMPREF2129_RS06670 and HMPREF2129_RS06670 | -
2-Oxogluterate synthase | Carbon dioxide + Nicotinamide adenine dinucleotide - reduced + Succinyl-CoA => 2-Oxoglutarate + Coenzyme A + Nicotinamide adenine dinucleotide | cytosol | 1.2.4.2, 1.8.1.4, 2.3.1.61 | HMPREF2129_RS02055 or HMPREF2129_RS02055 | -
alcohol dehydrogenase (glycerol) | D-Glyceraldehyde + proton + Nicotinamide adenine dinucleotide - reduced <=> Glycerol + Nicotinamide adenine dinucleotide | cytosol | 1.1.1.1 | HMPREF2129_RS02710 | -
Dihydroxyacetone phosphotransferase | glycerone + Phosphoenolpyruvate => Dihydroxyacetone phosphate + Pyruvate | cytosol | 2.7.1.121 | HMPREF2129_RS00185 | -
pyruvate oxidase | Water + Pyruvate + Ubiquinone-8 => Acetate + Carbon dioxide + Ubiquinol-8 | cytosol | 1.2.2.2 | HMPREF2129_RS02665 | -
acetate kinase | Acetate + ATP <=> Acetyl phosphate + ADP | cytosol | 2.7.2.1 | HMPREF2129_RS01310 | -
acylphosphatase (2) | Acetyl phosphate + Water => Acetate + proton + hydrogenphosphate | cytosol | 3.6.1.7 | HMPREF2129_RS00675 | -
phosphotransacetylase | Acetyl-CoA + hydrogenphosphate <=> Acetyl phosphate + Coenzyme A | cytosol | 2.3.1.8 | HMPREF2129_RS01305 | -
Hydroxyacylglutathione Hydrolase | Water + (R)-S-lactoylglutathionate(1-) => Reduced glutathione + proton + D-lactate | cytosol | 3.1.2.6 | HMPREF2129_RS03945 | -
L-Lactate dehydrogenase, irreversible | 2 Ferricytochrome c + L-lactate => 2 Ferrocytochrome C + 2 proton + Pyruvate | cytosol | - | HMPREF2129_RS05845 | -
L-Lactate dehydrogenase (ubiquinone) | L-lactate + Ubiquinone-8 => Pyruvate + Ubiquinol-8 | cytosol | 1.1.2.3 | HMPREF2129_RS05845 | -
L-Lactate dehydrogenase (menaquinone) | L-lactate + Menaquinone 8 => Menaquinol 8 + Pyruvate | cytosol | 1.1.2.3 | HMPREF2129_RS05845 | -